EMBL GEMs Desulfovibrio africanus str Walvis Bay: genome-scale metabolic model of Desulfovibrio africanus str Walvis Bay
Built automatically with CarveMe from the RefSeq genome (Machado et al. 2018, PMID 30192979).

The model has 1358 reactions, 1015 metabolites and 678 genes. Metabolites by compartment: cytosol 733, periplasm 165, extracellular space 117.
The model file names no subsystems; reactions are grouped by the subsystem or pathway that their identifiers have in BiGG, VMH, KEGG or MetaCyc, so a group may be only a fragment of its pathway.

Subsystems (reactions, genes):
- Exchange and demand reactions: 119, 0
- Glycerophospholipid metabolism: 116, 17
- Cell Envelope Biosynthesis: 116, 49
- Cofactor and Prosthetic Group Biosynthesis: 108, 91
- Transport, Inner Membrane: 92, 55
- Nucleotide Salvage Pathway: 87, 53
- Transport, Outer Membrane Porin: 59, 3
- Lipopolysaccharide Biosynthesis / Recycling: 54, 24
- Alternate Carbon Metabolism: 53, 51
- Transport: 45, 56
- Inorganic Ion Transport and Metabolism: 32, 19
- Membrane Lipid Metabolism: 31, 12
- Arginine and proline metabolism: 27, 23
- Transport, extracellular: 23, 19
- Purine and Pyrimidine Biosynthesis: 22, 24
- Glycolysis / Gluconeogenesis: 22, 32
- Tyrosine, Tryptophan, and Phenylalanine Metabolism: 21, 30
- Transport, Outer Membrane: 16, 3
- Valine, leucine, and isoleucine metabolism: 16, 14
- Amino Acid Metabolism: 14, 11
- Reactions with no subsystem: 14, 13
- Murein Recycling: 12, 14
- Oxidative Phosphorylation: 11, 16
- Pentose phosphate pathway: 11, 10
- Amino acids and related molecules: 10, 7
- Methionine Metabolism: 10, 8
- Folate Metabolism: 10, 6
- Threonine and Lysine Metabolism: 10, 11
- Histidine metabolism: 10, 12
- Vitamins and Cofactor Biosynthesis: 10, 9
- Nitrogen metabolism: 9, 8
- Glycine and Serine Metabolism: 9, 6
- Energy Metabolism: 9, 5
- Murein Biosynthesis: 9, 3
- Citric Acid Cycle: 8, 8
- Cysteine Metabolism: 8, 15
- 4 hydroxyphenylacetate catabolism: 7, 2
- Alanine and Aspartate Metabolism: 7, 12
- NAD Metabolism: 6, 3
- Pyruvate metabolism: 5, 8
- Nucleotide Metabolism: 5, 5
- Anaplerotic Reactions: 5, 4
- PHAs Metabolism: 4, 1
- Nucleotides: 4, 3
- Sulfur metabolism: 4, 3
- Glutamate metabolism: 4, 9
- Riboflavin metabolism: 3, 2
- Folate biosynthesis: 3, 3
- Fatty acid activation: 3, 3
- Fatty Acid Metabolism: 3, 0
- TCA cycle: 3, 6
- Central Metabolism: 3, 6
- Glycine, serine, alanine, and threonine metabolism: 3, 2
- Nucleotides and nucleic acids: 2, 1
- Purine synthesis: 2, 1
- Thiamine metabolism: 2, 1
- Glycerolipid metabolism: 2, 2
- Tryptophan metabolism: 2, 5
- Pyrimidine metabolism: 2, 2
- Glyoxylate Metabolism: 2, 2
- Glyoxylate and dicarboxylate metabolism: 2, 2
- Methylglyoxal Metabolism: 2, 2
- Carbohydrates and related molecules: 2, 0
- Biomass and maintenance functions: 2, 3
- Gluconeogenesis: 2, 0
- Propanoate metabolism: 1, 2
- Pyruvate Met: 1, 1
- IMP Biosynthesis: 1, 1
- Ubiquinone Biosynthesis: 1, 1
- Fatty Acid Degradation: 1, 3
- Respiratory chain: 1, 0
- Fructose and mannose metabolism: 1, 1
- Methane metabolism: 1, 2
- Wood Ljungadhl Pathway: 1, 2
- Iron uptake and metabolism: 1, 0
- Glycine, serine and threonine metabolism: 1, 0
- One carbon pool by folate: 1, 1
- Calvin cycle/Pentose phosphate pathway: 1, 0
- Putative Transporters: 1, 1
- Butanoate metabolism: 1, 1
- Tyrosine metabolism: 1, 1
- Channel-type facilitator: 1, 5
- Starch and sucrose metabolism: 1, 1
- Inositol phosphate metabolism: 1, 2
- Aromatic Acid Breakdown: 1, 0
- Redox Metabolism: 1, 1
- Alanine, aspartate and glutamate metabolism: 1, 1
- Oxidoreduction of electron transfer metabolites: 1, 0
- Aromatic Compound degradation: 1, 1
- SUCC transport: 1, 1
- Phosphate and sulfur: 1, 0
- Lipopolysaccharide biosynthesis: 1, 1
- Cofactor and Prosthetic Group Metabolism: 1, 3
- ATP-driven transport: 1, 5

Biomass reaction Biomass reaction: 0.000215957 10-Formyltetrahydrofolate + 0.497466 L-Alanine + 0.000215957 S-Adenosyl-L-methionine + 0.286451 L-Arginine + 0.233442 L-Asparagine + 0.233442 L-Aspartate + 52.4155 ATP + 0.00504062 Calcium + 0.00504062 Chloride + 0.000557809 Coenzyme A + 9.68419e-05 Co2+ + 0.129292 CTP + 0.000686609 Cu2+ + 0.0886878 L-Cysteine + 0.0253397 DATP + 0.0261638 DCTP + 0.0261638 DGTP + 0.0253397 DTTP + 0.000215957 Flavin adenine dinucleotide oxidized + 0.00650293 Fe2+ + 0.00756142 Fe3+ + 0.254849 L-Glutamine + 0.254849 L-Glutamate + 0.59329 Glycine + 0.208303 GTP + 47.0666 H2O + 0.0917461 L-Histidine + 0.281354 L-Isoleucine + 0.189029 Potassium + 0.436303 L-Leucine + 0.332324 L-Lysine + 0.148832 L-Methionine + 0.00840103 Magnesium + 0.000215957 5,10-Methylenetetrahydrofolate + 0.000669178 Mn2+ + 9.68419e-05 Menaquinol 8 + 0.00177318 Nicotinamide adenine dinucleotide + 0.000432883 Nicotinamide adenine dinucleotide phosphate + 0.179414 L-Phenylalanine + 0.214074 L-Proline + 0.000215957 Pyridoxal 5'-phosphate + 0.000215957 Riboflavin + 0.208977 L-Serine + 0.004201 Sulfate + 0.000215957 5,6,7,8-Tetrahydrofolate + 0.000215957 Thiamine diphosphate + 0.245675 L-Threonine + 0.0550478 L-Tryptophan + 0.133541 L-Tyrosine + 0.0968419 Undecaprenyl-diphospho-N-acetylmuramoyl-(N-acetylglucosamine)-L-ala-D-glu-meso-2,6-diaminopimeloyl-D-ala-D-ala + 0.139553 UTP + 0.409798 L-Valine + 0.000330231 Zinc => 52.2462 ADP + 52.2462 H+ + 52.242 Phosphate + 0.749462 Diphosphate